EMBL GEMs Legionella anisa FDAARGOS 200: Nucleotide Salvage Pathway
Organism: Legionella anisa FDAARGOS 200
95 reactions and 59 genes.
The model file names no subsystems; reactions are grouped by the subsystem or pathway that their identifiers have in BiGG, VMH, KEGG or MetaCyc, so a group may be only a fragment of its pathway.

1. Adenylate kinase, EC 2.7.4.3
   AMP + ATP <=> 2 ADP  (cytosol)
   Genes: adk [WP_019232179_1]

2. Adentylate kinase (GTP), EC 2.7.4.4
   AMP + GTP <=> ADP + GDP  (cytosol)
   Genes: adk [WP_019232179_1]

3. Adenylate cyclase, EC 4.6.1.1
   ATP => CAMP + Diphosphate  (cytosol)
   Genes: DLD14_RS10975 [WP_019232311_1] or DLD14_RS10865 [WP_019232333_1] or DLD14_RS15830 [WP_019232945_1] or WP_019234062.1

4. 3',5'-cyclic-nucleotide phosphodiesterase, EC 3.1.4.53
   CAMP + H2O => AMP + H+  (cytosol)
   Genes: DLD14_RS06260 [WP_019234932_1] or WP_081595141.1

5. ADPribose diphosphatase, EC 3.6.1.13
   ADPribose + H2O => AMP + 2 H+ + Alpha-D-Ribose 5-phosphate  (cytosol)
   Genes: DLD14_RS17385 [WP_019233388_1]

6. Ap4A synthetase, EC 2.7.7
   2 ATP + H+ => P1,P4-Bis(5'-adenosyl) tetraphosphate + Diphosphate  (cytosol)
   Genes: lysS [WP_019233195_1]

7. Ap4A hydrolase, EC 3.6.1.41
   P1,P4-Bis(5'-adenosyl) tetraphosphate + H2O => 2 ADP + 2 H+  (cytosol)
   Genes: DLD14_RS02500 [WP_019232757_1] or WP_058388362.1

8. ATP amine hydrolysis (spontaneous), EC 3.5.4.18
   ATP + H+ + H2O => ITP + Ammonium  (cytosol)
   Genes: none (spontaneous)

9. Adentylate kinase (ITP)
   AMP + ITP <=> ADP + IDP  (cytosol)
   Genes: adk [WP_019232179_1]

10. Nucleoside-triphosphatase (ITP), EC 3.6.1.5
   H2O + ITP => H+ + IDP + Phosphate  (cytosol)
   Genes: rsgA [WP_019234636_1]

11. Nucleoside triphosphate pyrophosphorylase (itp), EC 3.6.1.8
   H2O + ITP => H+ + IMP + Diphosphate  (cytosol)
   Genes: WP_010947781.1 or rdgB [WP_019234496_1]

12. 5'-nucleotidase (IMP), EC 3.1.3.5
   H2O + IMP => Inosine + Phosphate  (cytosol)
   Genes: DLD14_RS03420 [WP_019232574_1] or WP_083028148.1

13. Purine-nucleoside phosphorylase (Inosine), EC 2.4.2.15
   Inosine + Phosphate <=> Hypoxanthine + Alpha-D-Ribose 1-phosphate  (cytosol)
   Genes: DLD14_RS11505 [WP_019232201_1]

14. Hypoxanthine phosphoribosyltransferase (Hypoxanthine), EC 2.4.2.8
   Hypoxanthine + 5-Phospho-alpha-D-ribose 1-diphosphate => IMP + Diphosphate  (cytosol)
   Genes: DLD14_RS10830 [WP_019232340_1]

15. Purine-nucleoside phosphorylase (Deoxyinosine), EC 2.4.2.4
   Deoxyinosine + Phosphate <=> 2-Deoxy-D-ribose 1-phosphate + Hypoxanthine  (cytosol)
   Genes: DLD14_RS11505 [WP_019232201_1]

16. Deoxyuridine phosphorylase, EC 2.4.2.4
   Deoxyuridine + Phosphate <=> 2-Deoxy-D-ribose 1-phosphate + Uracil  (cytosol)
   Genes: WP_058388650.1

17. Purine-nucleoside phosphorylase (Deoxyadenosine), EC 2.4.2.1
   Deoxyadenosine + Phosphate <=> 2-Deoxy-D-ribose 1-phosphate + Adenine  (cytosol)
   Genes: DLD14_RS11505 [WP_019232201_1]

18. Purine-nucleoside phosphorylase (Deoxyguanosine), EC 2.4.2.4
   Deoxyguanosine + Phosphate <=> 2-Deoxy-D-ribose 1-phosphate + Guanine  (cytosol)
   Genes: DLD14_RS11505 [WP_019232201_1]

19. Thymidine phosphorylase, EC 2.4.2.4
   Phosphate + Thymidine <=> 2-Deoxy-D-ribose 1-phosphate + Thymine  (cytosol)
   Genes: WP_058388650.1

20. Guanine deaminase, EC 3.5.4.3
   Guanine + H+ + H2O => Ammonium + Xanthine  (cytosol)
   Genes: DLD14_RS07200 [WP_019233821_1]

21. Purine-nucleoside phosphorylase (Xanthosine), EC 2.4.2.1
   Phosphate + Xanthosine <=> Alpha-D-Ribose 1-phosphate + Xanthine  (cytosol)
   Genes: DLD14_RS11505 [WP_019232201_1]

22. Purine-nucleoside phosphorylase (Adenosine), EC 2.4.2.1
   Adenosine + Phosphate <=> Adenine + Alpha-D-Ribose 1-phosphate  (cytosol)
   Genes: DLD14_RS11505 [WP_019232201_1]

23. Adenine deaminase, EC 3.5.4.2
   Adenine + H+ + H2O => Hypoxanthine + Ammonium  (cytosol)
   Genes: DLD14_RS16710 [WP_058388419_1]

24. Purine-nucleoside phosphorylase (Guanosine), EC 2.4.2.15
   Guanosine + Phosphate <=> Guanine + Alpha-D-Ribose 1-phosphate  (cytosol)
   Genes: DLD14_RS11505 [WP_019232201_1]

25. Guanine phosphoribosyltransferase, EC 2.4.2.8
   Guanine + 5-Phospho-alpha-D-ribose 1-diphosphate => GMP + Diphosphate  (cytosol)
   Genes: DLD14_RS10830 [WP_019232340_1]

26. Guanylate kinase (GMP:ATP), EC 2.7.4.8
   ATP + GMP <=> ADP + GDP  (cytosol)
   Genes: WP_019233669.1

27. 5'-nucleotidase (GMP), EC 3.1.3.5
   GMP + H2O => Guanosine + Phosphate  (cytosol)
   Genes: WP_083028148.1

28. Xanthine phosphoribosyltransferase, EC 2.4.2.8
   5-Phospho-alpha-D-ribose 1-diphosphate + Xanthine => Diphosphate + Xanthosine 5'-phosphate  (cytosol)

29. 5'-nucleotidase (XMP), EC 3.1.3.5
   H2O + Xanthosine 5'-phosphate => Phosphate + Xanthosine  (cytosol)
   Genes: DLD14_RS03420 [WP_019232574_1] or WP_083028148.1

30. Uracil phosphoribosyltransferase, EC 2.4.2.9
   5-Phospho-alpha-D-ribose 1-diphosphate + Uracil => Diphosphate + UMP  (cytosol)
   Genes: upp [WP_019232953_1]

31. 5'-nucleotidase (UMP), EC 3.1.3.5
   H2O + UMP => Phosphate + Uridine  (cytosol)
   Genes: DLD14_RS10790 [WP_019232348_1] or DLD14_RS03420 [WP_019232574_1] or WP_083028148.1

32. Uridine kinase  ATPUridine, EC 2.7.1.48
   ATP + Uridine => ADP + H+ + UMP  (cytosol)
   Genes: DLD14_RS04500 [WP_019234022_1]

33. UMP kinase, EC 2.7.4.4
   ATP + UMP <=> ADP + UDP  (cytosol)
   Genes: cmk [WP_019232186_1] or pyrH [WP_019232257_1]

34. Uridine kinase (GTP:Uridine), EC 2.7.1.48
   GTP + Uridine => GDP + H+ + UMP  (cytosol)
   Genes: DLD14_RS04500 [WP_019234022_1] or udk [WP_019235435_1]

35. Cytosine deaminase, EC 3.5.4.1
   Cytosine + H+ + H2O => Ammonium + Uracil  (cytosol)
   Genes: tadA [WP_040522256_1]

36. Cytidylate kinase (CMP), EC 2.7.4.25
   ATP + CMP <=> ADP + CDP  (cytosol)
   Genes: cmk [WP_019232186_1]

37. Nucleoside-diphosphate kinase (ATP:CDP), EC 2.7.4.6
   ATP + CDP <=> ADP + CTP  (cytosol)
   Genes: adk [WP_019232179_1] or ndk [WP_019232415_1]

38. Nucleoside-triphosphatase (CTP), EC 3.6.1.5
   CTP + H2O => CDP + H+ + Phosphate  (cytosol)
   Genes: DLD14_RS12620 [WP_019231994_1] or rsgA [WP_019234636_1]

39. Ribonucleoside-diphosphate reductase (CDP), EC 1.17.4.1
   CDP + Reduced thioredoxin => DCDP + H2O + Oxidized thioredoxin  (cytosol)
   Genes: trxA [WP_019232745_1] or WP_058388725.1 or (DLD14_RS11940 [WP_019232116_1] and DLD14_RS11935 [WP_019232117_1])

40. Cytidylate kinase (dCMP), EC 2.7.4.25
   ATP + DCMP <=> ADP + DCDP  (cytosol)
   Genes: cmk [WP_019232186_1]

41. Nucleoside-diphosphate kinase (ATP:dCDP), EC 2.7.4.6
   ATP + DCDP <=> ADP + DCTP  (cytosol)
   Genes: adk [WP_019232179_1] or ndk [WP_019232415_1]

42. DCTP deaminase, EC 3.5.4.13
   DCTP + H+ + H2O => DUTP + Ammonium  (cytosol)
   Genes: dcd [WP_040522117_1]

43. DUTP diphosphatase, EC 3.6.1.23
   DUTP + H2O => DUMP + H+ + Diphosphate  (cytosol)
   Genes: dut [WP_040522983_1]

44. 5'-nucleotidase (dUMP), EC 3.1.3.89
   DUMP + H2O => Deoxyuridine + Phosphate  (cytosol)
   Genes: DLD14_RS10790 [WP_019232348_1] or DLD14_RS03420 [WP_019232574_1] or WP_083028148.1

45. Deoxyuridine kinase (ATP:Deoxyuridine), EC 2.7.1.21
   ATP + Deoxyuridine => ADP + DUMP + H+  (cytosol)
   Genes: DLD14_RS02805 [WP_019232695_1]

46. Thymidylate synthase, EC 2.1.1.45
   DUMP + 5,10-Methylenetetrahydrofolate => 7,8-Dihydrofolate + DTMP  (cytosol)
   Genes: thyA [WP_019232811_1] or DLD14_RS05195 [WP_040523086_1]

47. DTMP kinase, EC 2.7.4.9
   ATP + DTMP <=> ADP + DTDP  (cytosol)
   Genes: tmk [WP_019232164_1]

48. Nucleoside-diphosphate kinase (ATP:dTDP), EC 2.7.4.6
   ATP + DTDP <=> ADP + DTTP  (cytosol)
   Genes: adk [WP_019232179_1] or ndk [WP_019232415_1]

49. Nucleoside triphosphate pyrophosphorylase (dttp), EC 3.6.1.19
   DTTP + H2O => DTMP + H+ + Diphosphate  (cytosol)
   Genes: WP_010947781.1

50. 5'-nucleotidase (dTMP), EC 3.1.3.89
   DTMP + H2O => Phosphate + Thymidine  (cytosol)
   Genes: DLD14_RS10790 [WP_019232348_1] or DLD14_RS03420 [WP_019232574_1] or WP_083028148.1

51. Thymidine kinase (ATP:thymidine), EC 2.7.1.21
   ATP + Thymidine => ADP + DTMP + H+  (cytosol)
   Genes: DLD14_RS02805 [WP_019232695_1]

52. Uridylate kinase (dUMP), EC 2.7.4.9
   ATP + DUMP <=> ADP + DUDP  (cytosol)
   Genes: pyrH [WP_019232257_1]

53. Nucleoside-diphosphate kinase (ATP:dUDP), EC 2.7.4.6
   ATP + DUDP <=> ADP + DUTP  (cytosol)
   Genes: adk [WP_019232179_1] or ndk [WP_019232415_1]

54. Nucleoside triphosphate pyrophosphorylase (dctp), EC 3.6.1.65
   DCTP + H2O => DCMP + H+ + Diphosphate  (cytosol)
   Genes: WP_010947781.1 or WP_040522916.1

55. 5'-nucleotidase (dCMP), EC 3.1.3.89
   DCMP + H2O => Deoxycytidine + Phosphate  (cytosol)
   Genes: DLD14_RS03420 [WP_019232574_1] or WP_083028148.1

56. Deoxycytidine deaminase, EC 3.5.4.5
   Deoxycytidine + H+ + H2O => Deoxyuridine + Ammonium  (cytosol)
   Genes: cdd [WP_019232202_1]

57. Nucleoside triphosphate pyrophosphorylase (ctp), EC 3.6.1.8
   CTP + H2O => CMP + H+ + Diphosphate  (cytosol)
   Genes: WP_010947781.1 or WP_040522916.1

58. Diguanylate cyclase
   2 GTP => 2 Diphosphate + Cyclic diguanosine monophosphate  (cytosol)
   Genes: WP_014845061.1 or DLD14_RS12590 [WP_019232000_1] or DLD14_RS10645 [WP_019232377_1] or WP_019232891.1 or DLD14_RS09415 [WP_019233175_1] or DLD14_RS16750 [WP_019233517_1] or DLD14_RS00700 [WP_019234474_1] or DLD14_RS00225 [WP_019235635_1] or WP_019350453.1 or WP_081595165.1

59. GTP diphosphohydrolase, EC 3.6.1.5
   GTP + 2 H2O => GMP + 2 H+ + 2 Phosphate  (cytosol)
   Genes: DLD14_RS12620 [WP_019231994_1]

60. GTP amine hydrolysis (spontaneous)
   GTP + H+ + H2O => Ammonium + XTP  (cytosol)
   Genes: none (spontaneous)

61. Nucleoside triphosphate pyrophosphorylase (xtp), EC 3.6.1.66
   H2O + XTP => H+ + Diphosphate + Xanthosine 5'-phosphate  (cytosol)
   Genes: rdgB [WP_019234496_1]

62. Guanylate cyclase, EC 4.6.1.2
   GTP => 3',5'-Cyclic GMP + Diphosphate  (cytosol)
   Genes: DLD14_RS10865 [WP_019232333_1]

63. 3',5'-cyclic-nucleotide phosphodiesterase, EC 3.1.4.35
   3',5'-Cyclic GMP + H2O => GMP + H+  (cytosol)
   Genes: WP_081595141.1

64. Linear diguanylate phosphodiesterase
   H2O + 5-Phosphoguanylyl(3->5)guanosine => 2 GMP + H+  (cytosol)

65. Nucleoside-diphosphate kinase (ATP:GDP), EC 2.7.4.6
   ATP + GDP <=> ADP + GTP  (cytosol)
   Genes: adk [WP_019232179_1] or ndk [WP_019232415_1]

66. Nucleoside-diphosphate kinase (ATP:UDP), EC 2.7.4.6
   ATP + UDP <=> ADP + UTP  (cytosol)
   Genes: adk [WP_019232179_1] or ndk [WP_019232415_1]

67. Nucleoside triphosphate pyrophosphorylase (utp), EC 3.6.1.8
   H2O + UTP => H+ + Diphosphate + UMP  (cytosol)
   Genes: WP_010947781.1

68. Ribonucleoside-triphosphate reductase (UTP) (flavodoxin)
   UTP + Flavodoxin (reduced) - obsolete => DUTP + H2O + Flavodoxin (oxidized) - obsolete  (cytosol)

69. Nicotinate-nucleotide adenylyltransferase, EC 2.7.7.18
   ATP + H+ + Nicotinate D-ribonucleotide <=> Deamino-NAD+ + Diphosphate  (cytosol)
   Genes: nadD [WP_019233127_1]

70. 5'-nucleotidase (CMP), EC 3.1.3.91
   CMP + H2O => Cytidine + Phosphate  (cytosol)
   Genes: DLD14_RS03420 [WP_019232574_1] or WP_083028148.1

71. Cytidine deaminase, EC 3.5.4.5
   Cytidine + H+ + H2O => Ammonium + Uridine  (cytosol)
   Genes: cdd [WP_019232202_1]

72. ATP:cytidine 5'-phosphotransferase, EC 2.7.1.48
   ATP + Cytidine => ADP + CMP + H+  (cytosol)
   Genes: DLD14_RS04500 [WP_019234022_1]

73. Cytidine kinase (GTP), EC 2.7.1.48
   Cytidine + GTP => CMP + GDP + H+  (cytosol)
   Genes: DLD14_RS04500 [WP_019234022_1] or udk [WP_019235435_1]

74. 5'-nucleotidase (AMP), EC 3.1.3.5
   AMP + H2O => Adenosine + Phosphate  (cytosol)
   Genes: DLD14_RS03420 [WP_019232574_1] or WP_083028148.1

75. Adenosine deaminase, EC 3.5.4.4
   Adenosine + H+ + H2O => Inosine + Ammonium  (cytosol)
   Genes: DLD14_RS16480 [WP_019233572_1] or DLD14_RS17995 [WP_019235199_1] or DLD14_RS16710 [WP_058388419_1]

76. Adenosine kinase, EC 2.7.1.74
   Adenosine + ATP => ADP + AMP + H+  (cytosol)
   Genes: adk [WP_019232179_1]

77. Nucleoside-triphosphatase (GTP), EC 3.6.5.6
   GTP + H2O => GDP + H+ + Phosphate  (cytosol)
   Genes: DLD14_RS12620 [WP_019231994_1] or rsgA [WP_019234636_1]

78. Nucleoside triphosphate pyrophosphorylase (gtp), EC 3.6.1.8
   GTP + H2O => GMP + H+ + Diphosphate  (cytosol)
   Genes: WP_010947781.1 or mutT [WP_019232238_1] or WP_040522916.1

79. Nucleoside triphosphate pyrophosphorylase (atp), EC 3.6.1.8
   ATP + H2O => AMP + H+ + Diphosphate  (cytosol)
   Genes: WP_010947781.1

80. Ribonucleoside-diphosphate reductase (ADP), EC 1.17.4.1
   ADP + Reduced thioredoxin => DADP + H2O + Oxidized thioredoxin  (cytosol)
   Genes: trxA [WP_019232745_1] or WP_058388725.1 or (DLD14_RS11940 [WP_019232116_1] and DLD14_RS11935 [WP_019232117_1])

81. Deoxyadenylate kinase, EC 2.7.4.3
   ATP + DAMP <=> ADP + DADP  (cytosol)
   Genes: adk [WP_019232179_1] or DLD14_RS01555 [WP_019234635_1]

82. Nucleoside-diphosphate kinase (ATP:dADP), EC 2.7.4.6
   ATP + DADP <=> ADP + DATP  (cytosol)
   Genes: adk [WP_019232179_1] or ndk [WP_019232415_1]

83. DATP amine hydrolysis (spontaneous)
   DATP + H+ + H2O => DITP + Ammonium  (cytosol)
   Genes: none (spontaneous)

84. Nucleoside triphosphate pyrophosphorylase (ditp), EC 3.6.1.66
   DITP + H2O => DIMP + H+ + Diphosphate  (cytosol)
   Genes: WP_010947781.1 or rdgB [WP_019234496_1]

85. 5'-nucleotidase (dIMP)
   DIMP + H2O => Deoxyinosine + Phosphate  (cytosol)
   Genes: WP_083028148.1

86. Nucleoside triphosphate pyrophosphorylase (datp), EC 3.6.1.19
   DATP + H2O => DAMP + H+ + Diphosphate  (cytosol)
   Genes: WP_010947781.1

87. 5'-nucleotidase (dAMP), EC 3.1.3.89
   DAMP + H2O => Deoxyadenosine + Phosphate  (cytosol)
   Genes: DLD14_RS03420 [WP_019232574_1] or WP_083028148.1

88. Deoxyadenosine deaminase, EC 3.5.4.4
   Deoxyadenosine + H+ + H2O => Deoxyinosine + Ammonium  (cytosol)
   Genes: DLD14_RS16480 [WP_019233572_1] or DLD14_RS17995 [WP_019235199_1] or DLD14_RS16710 [WP_058388419_1]

89. Ribonucleoside-diphosphate reductase (GDP), EC 1.17.4.1
   GDP + Reduced thioredoxin => DGDP + H2O + Oxidized thioredoxin  (cytosol)
   Genes: trxA [WP_019232745_1] or WP_058388725.1 or (DLD14_RS11940 [WP_019232116_1] and DLD14_RS11935 [WP_019232117_1])

90. Deoxyguanylate kinase (dGMP:ATP), EC 2.7.4.8
   ATP + DGMP <=> ADP + DGDP  (cytosol)
   Genes: WP_019233669.1

91. Nucleoside-diphosphate kinase (ATP:dGDP), EC 2.7.4.6
   ATP + DGDP <=> ADP + DGTP  (cytosol)
   Genes: adk [WP_019232179_1] or ndk [WP_019232415_1]

92. Nucleoside triphosphate pyrophosphorylase (dgtp), EC 3.6.1.19
   DGTP + H2O => DGMP + H+ + Diphosphate  (cytosol)
   Genes: WP_010947781.1 or mutT [WP_019232238_1] or WP_040522916.1

93. 5'-nucleotidase (dGMP), EC 3.1.3.89
   DGMP + H2O => Deoxyguanosine + Phosphate  (cytosol)
   Genes: DLD14_RS03420 [WP_019232574_1] or WP_083028148.1

94. Nucleoside triphosphate tripolyhydrolase, EC 3.1.5.1
   DGTP + H2O => Deoxyguanosine + Inorganic triphosphate  (cytosol)
   Genes: DLD14_RS12515 [WP_040521878_1]

95. Ribonucleoside-diphosphate reductase (UDP), EC 1.17.4.1
   Reduced thioredoxin + UDP => DUDP + H2O + Oxidized thioredoxin  (cytosol)
   Genes: trxA [WP_019232745_1] or WP_058388725.1 or (DLD14_RS11940 [WP_019232116_1] and DLD14_RS11935 [WP_019232117_1])

Genes: DLD14_RS16480, DLD14_RS17995, DLD14_RS16710, adk, DLD14_RS10975, DLD14_RS10865, DLD14_RS15830, WP_019234062.1, DLD14_RS17385, DLD14_RS02500, WP_058388362.1, lysS, tadA, cdd, DLD14_RS04500, udk, cmk, DLD14_RS01555, dcd, WP_019233669.1, WP_014845061.1, DLD14_RS12590, DLD14_RS10645, WP_019232891.1, DLD14_RS09415, DLD14_RS16750, DLD14_RS00700, DLD14_RS00225, WP_019350453.1, WP_081595165.1, tmk, DLD14_RS02805, WP_058388650.1, dut, DLD14_RS12620, DLD14_RS07200, DLD14_RS10830, ndk, nadD, DLD14_RS10790, DLD14_RS03420, WP_083028148.1, rsgA, WP_010947781.1, mutT, WP_040522916.1, rdgB, DLD14_RS12515, DLD14_RS06260, WP_081595141.1, DLD14_RS11505, trxA, WP_058388725.1, DLD14_RS11940, DLD14_RS11935, thyA, DLD14_RS05195, pyrH, upp